Organism: Trichococcus pasteurii. Proteins placed by automatic annotation (unreviewed entries).

Sub-pathway: L-histidine from 5-phospho-alpha-D-ribose 1-diphosphate
Step 1 of 9: ATP phosphoribosyltransferase (EC 2.4.2.17). Genes: hisG (TPAS_3024, A0A1W1IJX4)
  1-(5-phospho-beta-D-ribosyl)-ATP + diphosphate = 5-phospho-alpha-D-ribose 1-diphosphate + ATP [RHEA:18473]
Step 3 of 9: phosphoribosyl-AMP cyclohydrolase (EC 3.5.4.19); phosphoribosyl-ATP diphosphatase (EC 3.6.1.31). Genes: hisI (TPAS_3031, A0A1W1IKL5)
  1-(5-phospho-beta-D-ribosyl)-5'-AMP + H2O = 1-(5-phospho-beta-D-ribosyl)-5-[(5-phospho-beta-D-ribosylamino)methylideneamino]imidazole-4-carboxamide [RHEA:20049]
  1-(5-phospho-beta-D-ribosyl)-ATP + H2O = 1-(5-phospho-beta-D-ribosyl)-5'-AMP + diphosphate + H(+) [RHEA:22828]
Step 4 of 9: 1-(5-phosphoribosyl)-5-[(5-phosphoribosylamino)methylideneamino]imidazole-4-carboxamide isomerase (EC 5.3.1.16). Genes: hisA (TPAS_3029, A0A1W1IJZ8)
  1-(5-phospho-beta-D-ribosyl)-5-[(5-phospho-beta-D-ribosylamino)methylideneamino]imidazole-4-carboxamide = 5-[(5-phospho-1-deoxy-D-ribulos-1-ylimino)methylamino]-1-(5-phospho-beta-D-ribosyl)imidazole-4-carboxamide [RHEA:15469]
Step 5 of 9: imidazole glycerol-phosphate synthase (EC 4.3.2.10). Genes: hisF (TPAS_3030, A0A1W1IJZ6)
  5-[(5-phospho-1-deoxy-D-ribulos-1-ylimino)methylamino]-1-(5-phospho-beta-D-ribosyl)imidazole-4-carboxamide + L-glutamine = D-erythro-1-(imidazol-4-yl)glycerol 3-phosphate + 5-amino-1-(5-phospho-beta-D-ribosyl)imidazole-4-carboxamide + L-glutamate + H(+) [RHEA:24793]
Step 5 of 9: imidazole glycerol-phosphate synthase (EC 4.3.2.10); glutaminase (EC 3.5.1.2). Genes: hisH (TPAS_3028, A0A1W1IJV7)
  5-[(5-phospho-1-deoxy-D-ribulos-1-ylimino)methylamino]-1-(5-phospho-beta-D-ribosyl)imidazole-4-carboxamide + L-glutamine = D-erythro-1-(imidazol-4-yl)glycerol 3-phosphate + 5-amino-1-(5-phospho-beta-D-ribosyl)imidazole-4-carboxamide + L-glutamate + H(+) [RHEA:24793]
  L-glutamine + H2O = L-glutamate + NH4(+) [RHEA:15889]
Step 6 of 9: imidazoleglycerol-phosphate dehydratase (EC 4.2.1.19). Genes: hisB (TPAS_3027, A0A1W1IKD9)
  D-erythro-1-(imidazol-4-yl)glycerol 3-phosphate = 3-(imidazol-4-yl)-2-oxopropyl phosphate + H2O [RHEA:11040]
Step 8 of 9: histidinol-phosphatase (EC 3.1.3.15). Genes: TPAS_3022 (A0A1W1IJQ4), TPAS_3049 (A0A1W1IK17)
  L-histidinol phosphate + H2O = L-histidinol + phosphate [RHEA:14465]
Step 9 of 9: histidinol dehydrogenase (EC 1.1.1.23). Genes: hisD (TPAS_3025, A0A1W1IJV0)
  L-histidinol + 2 NAD(+) + H2O = L-histidine + 2 NADH + 3 H(+) [RHEA:20641]

Pathway: L-histidine biosynthesis (amino-acid biosynthesis) in Trichococcus pasteurii.
